2885351.3 (emmamglass/ProbioticsAndWomensHealth): Citrate cycle (TCA cycle)
Organism: Hominisplanchenecus faecis
7 reactions and 13 genes.
The model file names no subsystems; reactions are grouped by the subsystem or pathway that their identifiers have in BiGG, VMH, KEGG or MetaCyc, so a group may be only a fragment of its pathway.
The model names genes by KEGG entries, such as bpro:PMF13cell1_01680. These are probably homologs, not this organism's own genes.

1. Fumarate Hydratase, EC 4.2.1.2
   L-Malate <=> Fumarate + H2O  (cytosol)
   Genes: bpro:PMF13cell1_01680 or bpro:PMF13cell1_01679

2. Complex_II, EC 1.3.5.1
   Succinate + Q <=> QH2 + Fumarate  (cytosol)
   Genes: dsy:DSY3139 or dau:Daud_1249 or pxv:FXF36_03685 or caba:SBC2_75270 or actn:L083_1950 or vrm:44547418_01796 or gfe:Gferi_05280

3. Citrate Synthase, EC 2.3.3.1, 2.3.3.16, 2.3.3.3
   Oxaloacetate + H2O + Acetyl-CoA => Citrate + CoA + H+  (cytosol)
   Genes: rgn:RGna_01435 or anr:Ana3638_00735

4. Aconitate Hydratase, EC 4.2.1.3, 4.2.1.4
   Citrate <=> H2O + cis-Aconitate  (cytosol)
   Genes: eel:EUBELI_01974

5. Aconitate Hydratase, Cytoplasmic, Putative / Citrate Hydro-Lyase/Aconitase, Putative, EC 4.2.1.3
   cis-Aconitate + H2O <=> Isocitrate  (cytosol)
   Genes: eel:EUBELI_01974

6. Isocitrate:Nadp+ Oxidoreductase, EC 1.1.1.42
   Isocitrate + NADP <=> NADPH + H+ + Oxalosuccinate  (cytosol)
   Genes: rto:RTO_20110

7. IDH (ambiguous), EC 1.1.1.42, 4.1.1.-
   Oxalosuccinate + H+ => CO2 + 2-Oxoglutarate  (cytosol)
   Genes: rto:RTO_20110

Genes: rto:RTO_20110, bpro:PMF13cell1_01680, bpro:PMF13cell1_01679, rgn:RGna_01435, anr:Ana3638_00735, dsy:DSY3139, dau:Daud_1249, pxv:FXF36_03685, caba:SBC2_75270, actn:L083_1950, vrm:44547418_01796, gfe:Gferi_05280, eel:EUBELI_01974